L-histidine biosynthesis in Pseudomonas azotoformans

Class: Amino-acid biosynthesis. Proteins placed by automatic annotation (unreviewed entries).

Sub-pathway: L-histidine from 5-phospho-alpha-D-ribose 1-diphosphate
Step 1 of 9: ATP phosphoribosyltransferase (EC 2.4.2.17). Genes: hisG (BLL37_25380, A0A1V2J7V2)
  1-(5-phospho-beta-D-ribosyl)-ATP + diphosphate = 5-phospho-alpha-D-ribose 1-diphosphate + ATP [RHEA:18473]
Step 2 of 9: phosphoribosyl-ATP diphosphatase (EC 3.6.1.31). Genes: hisE (BLL37_18140, A0A1V2JEC0)
  1-(5-phospho-beta-D-ribosyl)-ATP + H2O = 1-(5-phospho-beta-D-ribosyl)-5'-AMP + diphosphate + H(+) [RHEA:22828]
Step 3 of 9: phosphoribosyl-AMP cyclohydrolase (EC 3.5.4.19); phosphoribosyl-ATP diphosphatase (EC 3.6.1.31). Genes: hisI (BLL37_18145, A0A1V2JEC2), hisI (BLL37_10825, A0A1V2JJK4)
  1-(5-phospho-beta-D-ribosyl)-5'-AMP + H2O = 1-(5-phospho-beta-D-ribosyl)-5-[(5-phospho-beta-D-ribosylamino)methylideneamino]imidazole-4-carboxamide [RHEA:20049]
  1-(5-phospho-beta-D-ribosyl)-ATP + H2O = 1-(5-phospho-beta-D-ribosyl)-5'-AMP + diphosphate + H(+) [RHEA:22828]
Step 4 of 9: 1-(5-phosphoribosyl)-5-[(5-phosphoribosylamino)methylideneamino]imidazole-4-carboxamide isomerase (EC 5.3.1.16). Genes: hisA (BLL37_17865, A0A127HVI2)
  1-(5-phospho-beta-D-ribosyl)-5-[(5-phospho-beta-D-ribosylamino)methylideneamino]imidazole-4-carboxamide = 5-[(5-phospho-1-deoxy-D-ribulos-1-ylimino)methylamino]-1-(5-phospho-beta-D-ribosyl)imidazole-4-carboxamide [RHEA:15469]
Step 5 of 9: imidazole glycerol-phosphate synthase (EC 4.3.2.10). Genes: hisF (BLL37_17870, A0A127HUW7)
  5-[(5-phospho-1-deoxy-D-ribulos-1-ylimino)methylamino]-1-(5-phospho-beta-D-ribosyl)imidazole-4-carboxamide + L-glutamine = D-erythro-1-(imidazol-4-yl)glycerol 3-phosphate + 5-amino-1-(5-phospho-beta-D-ribosyl)imidazole-4-carboxamide + L-glutamate + H(+) [RHEA:24793]
Step 5 of 9: imidazole glycerol-phosphate synthase (EC 4.3.2.10); glutaminase (EC 3.5.1.2). Genes: hisH (BLL37_17855, A0A1V2JEF8)
  5-[(5-phospho-1-deoxy-D-ribulos-1-ylimino)methylamino]-1-(5-phospho-beta-D-ribosyl)imidazole-4-carboxamide + L-glutamine = D-erythro-1-(imidazol-4-yl)glycerol 3-phosphate + 5-amino-1-(5-phospho-beta-D-ribosyl)imidazole-4-carboxamide + L-glutamate + H(+) [RHEA:24793]
  L-glutamine + H2O = L-glutamate + NH4(+) [RHEA:15889]
Step 6 of 9: imidazoleglycerol-phosphate dehydratase (EC 4.2.1.19). Genes: hisB (BLL37_17850, A0A1V2JEF5)
  D-erythro-1-(imidazol-4-yl)glycerol 3-phosphate = 3-(imidazol-4-yl)-2-oxopropyl phosphate + H2O [RHEA:11040]
Step 7 of 9: histidinol-phosphate transaminase (EC 2.6.1.9). Genes: hisC (BLL37_25370, A0A1V2J8J7), hisC (BLL37_05770, A0A1V2JD51)
  L-histidinol phosphate + 2-oxoglutarate = 3-(imidazol-4-yl)-2-oxopropyl phosphate + L-glutamate [RHEA:23744]
Step 8 of 9: histidinol-phosphatase (EC 3.1.3.15). Genes: BLL37_05575 (A0A1V2JTY6)
  L-histidinol phosphate + H2O = L-histidinol + phosphate [RHEA:14465]
Step 9 of 9: histidinol dehydrogenase (EC 1.1.1.23). Genes: hisD (BLL37_25375, A0A1V2J9W2)
  L-histidinol + 2 NAD(+) + H2O = L-histidine + 2 NADH + 3 H(+) [RHEA:20641]

Not placed at a step:
Other members. Genes: hisZ (BLL37_18890, A0A1V2JF08)
